Urate degradation in Streptomyces kasugaensis

Class: Purine metabolism. Proteins placed by automatic annotation (unreviewed entries).

Sub-pathway: (S)-allantoin from urate
Step 1 of 3: factor independent urate hydroxylase (EC 1.7.3.3). Genes: pucL (EYS09_31655, A0A4V2JHS3)
  urate + O2 + H2O = 5-hydroxyisourate + H2O2 [RHEA:21368]
